Regulon: Potri.003G089800 targets
Species: Populus trichocarpa
Database: PlantRegMap
Method: promoter motif matches that lie in conserved elements or pass the FunTFBS conservation filter

Targets with a functional binding site (FunTFBS) (23):
Potri.013G023100, Potri.006G053800, Potri.010G121400, Potri.007G004700, Potri.014G006700, Potri.010G143700, Potri.016G141100, Potri.014G193300, Potri.006G066200, Potri.013G055000, Potri.011G164600, Potri.012G020500, Potri.011G058400, Potri.006G053900, Potri.001G237200, Potri.001G058500, Potri.005G211000, Potri.003G131200, Potri.010G043200, Potri.016G055800, Potri.009G055000, Potri.006G039300, Potri.014G008300

Targets with a motif in a conserved element (175):
Potri.001G002700 Potri.001G021400 Potri.001G064700 Potri.001G106100 Potri.001G118800 Potri.001G140100 Potri.001G169100 Potri.001G216900 Potri.001G217400 Potri.001G254300 Potri.001G343800 Potri.001G354500 Potri.001G402700 Potri.001G410500 Potri.001G418900 Potri.002G022000 Potri.002G057300 Potri.002G063000 Potri.002G094800 Potri.002G105000 Potri.002G132500 Potri.002G142100 Potri.002G143600 Potri.002G151300 Potri.002G224900
Potri.002G244100 Potri.002G263400 Potri.003G001400 Potri.003G013800 Potri.003G065000 Potri.003G070200 Potri.003G106900 Potri.003G114100 Potri.003G155800 Potri.003G165200 Potri.003G173100 Potri.003G213100 Potri.004G038200 Potri.004G041200 Potri.004G049300 Potri.004G057500 Potri.004G061300 Potri.004G086300 Potri.004G148500 Potri.004G148700 Potri.004G161100 Potri.004G185600 Potri.004G212400 Potri.005G052600 Potri.005G067100
Potri.005G088900 Potri.005G129800 Potri.005G136400 Potri.005G156700 Potri.005G157300 Potri.005G166300 Potri.005G216300 Potri.005G230600 Potri.005G231900 Potri.006G052600 Potri.006G088100 Potri.006G099600 Potri.006G104700 Potri.006G169800 Potri.006G214300 Potri.006G216000 Potri.006G223100 Potri.006G247200 Potri.007G003900 Potri.007G007000 Potri.007G018900 Potri.007G046100 Potri.007G085400 Potri.007G088500 Potri.007G099600
Potri.008G062800 Potri.008G080000 Potri.008G128800 Potri.008G141400 Potri.008G155500 Potri.008G172500 Potri.008G176900 Potri.008G184500 Potri.008G191100 Potri.008G200500 Potri.009G010500 Potri.009G010700 Potri.009G061400 Potri.009G077300 Potri.009G106500 Potri.009G122100 Potri.009G147100 Potri.010G001200 Potri.010G022400 Potri.010G048600 Potri.010G058200 Potri.010G080900 Potri.010G105000 Potri.010G113600 Potri.010G113700
Potri.010G121900 Potri.010G141600 Potri.010G159700 Potri.010G162300 Potri.010G218900 Potri.010G219000 Potri.010G234900 Potri.010G238700 Potri.011G050700 Potri.011G052300 Potri.011G053300 Potri.011G058200 Potri.011G115400 Potri.011G122400 Potri.012G020200 Potri.012G056300 Potri.012G095300 Potri.012G125000 Potri.013G022900 Potri.013G062700 Potri.013G092400 Potri.013G126600 Potri.013G129700 Potri.014G000700 Potri.014G002200
Potri.014G025700 Potri.014G066200 Potri.014G080700 Potri.014G084900 Potri.014G098700 Potri.014G142300 Potri.014G151800 Potri.014G194600 Potri.014G196600 Potri.015G030200 Potri.015G037100 Potri.015G038800 Potri.015G046800 Potri.015G059800 Potri.015G092800 Potri.015G096900 Potri.016G000400 Potri.016G043200 Potri.016G096400 Potri.016G099000 Potri.016G107300 Potri.016G109300 Potri.017G009900 Potri.017G017500 Potri.017G021900
Potri.017G048700 Potri.017G048900 Potri.017G056700 Potri.017G108800 Potri.017G123200 Potri.017G130300 Potri.017G137100 Potri.017G144800 Potri.018G038200 Potri.018G083900 Potri.018G092400 Potri.018G141900 Potri.019G047500 Potri.019G053900 Potri.019G066000 Potri.019G121300 Potri.019G123200 Potri.019G128400 Potri.T001800 Potri.T008700 Potri.T075500 Potri.T079900 Potri.T083000 Potri.T106100 Potri.T109300
